Glycerophospholipid metabolism in Hazenella coriacea

Class: Membrane lipid metabolism. Proteins placed by automatic annotation (unreviewed entries).

Member: glycerol-3-phosphate dehydrogenase [NAD(P)(+)] (EC 1.1.1.94); glycerol-3-phosphate dehydrogenase (NAD(+)) (EC 1.1.1.8). Genes: gpsA (EDD58_10757, A0A4R3L3Z4)
  sn-glycerol 3-phosphate + NAD(+) = dihydroxyacetone phosphate + NADH + H(+) [RHEA:11092]
  sn-glycerol 3-phosphate + NADP(+) = dihydroxyacetone phosphate + NADPH + H(+) [RHEA:11096]
Member: heptaprenylglyceryl phosphate synthase (EC 2.5.1.n9). Genes: pcrB (EDD58_102481, A0A4R3L8B6)
  sn-glycerol 1-phosphate + all-trans-heptaprenyl diphosphate = 3-heptaprenyl-sn-glycero-1-phosphate + diphosphate [RHEA:33495]
